MapMan bin: Solute transport > primary active transport > V-type ATPase complex > peripheral V1 subcomplex > subunit A
Species: Salvia bowleyana
Database: MapMan bin assignment (PLAZA 5.0)
Identifier: 24.1.1.2.1
Parent bin: Solute transport > primary active transport > V-type ATPase complex > peripheral V1 subcomplex

Genes assigned to this bin (1):
- SalBow6G0193
